AGORA2 Paeniclostridium sordellii W3026: Pyrimidine synthesis
Organism: Paeniclostridium sordellii W3026
22 reactions and 16 genes.
Reactions are grouped by the subsystem they have in other AGORA2 strains.

reaction | equation | compartment | EC | gene rule | PMID
Carbamoyl-Phosphate Synthase (Glutamine-Hydrolysing) | 2 ATP + L-glutamine + H2O + Bicarbonate → 2 ADP + Carbamoyl phosphate + L-glutamate + 2 H+ + phosphate | cytoplasm | 6.3.5.5 | Paeniclostridium_sordellii_W3026__.RAST.CDS.3309 and Paeniclostridium_sordellii_W3026__.RAST.CDS.3308 | -
aspartate carbamoyltransferase | L-aspartate + Carbamoyl phosphate → N-Carbamoyl-L-aspartate + H+ + phosphate | cytoplasm | 2.1.3.2 | Paeniclostridium_sordellii_W3026__.RAST.CDS.3478 | -
Dihydroorotase | (S)-dihydroorotate + H2O ⇌ N-Carbamoyl-L-aspartate + H+ | cytoplasm | 3.5.2.3 | Paeniclostridium_sordellii_W3026__.RAST.CDS.3477 | -
dihydoorotic acid dehydrogenase (quinone8) | (S)-dihydroorotate + Ubiquinone-8 → Orotate + Ubiquinol-8 | cytoplasm | 1.3.5.2 | Paeniclostridium_sordellii_W3026__.RAST.CDS.3476 and Paeniclostridium_sordellii_W3026__.RAST.CDS.3475 | -
Orotidine-5-phosphate pyrophosphate phosphoribosyltransferase | Orotate + 5-Phospho-alpha-D-ribose 1-diphosphate → Orotidine 5-phosphate + Diphosphate | cytoplasm | 2.4.2.10 | Paeniclostridium_sordellii_W3026__.RAST.CDS.3474 | -
Orotidine-5-Phosphate Decarboxylase | H+ + Orotidine 5-phosphate → CO2 + UMP | cytoplasm | 4.1.1.23 | Paeniclostridium_sordellii_W3026__.RAST.CDS.3310 | -
dihydroorotic acid (menaquinone-8) | (S)-dihydroorotate + Menaquinone 8 → Menaquinol 8 + Orotate | cytoplasm | 1.3.5.2 | Paeniclostridium_sordellii_W3026__.RAST.CDS.3475 and Paeniclostridium_sordellii_W3026__.RAST.CDS.3476 | -
Uridine Kinase (ATP:Uridine) | ATP + Uridine → ADP + H+ + UMP | cytoplasm | 2.7.1.213, 2.7.1.48 | Paeniclostridium_sordellii_W3026__.RAST.CDS.2290 or Paeniclostridium_sordellii_W3026__.RAST.CDS.3230 | -
cytidine kinase (dCTP:Cytidine) | Cytidine + dCTP → CMP + dCDP + H+ | cytoplasm | 2.7.1.48 | Paeniclostridium_sordellii_W3026__.RAST.CDS.2290 | -
cytidine kinase (dUTP:Cytidine) | Cytidine + dUTP → CMP + dUDP + H+ | cytoplasm | 2.7.1.48 | Paeniclostridium_sordellii_W3026__.RAST.CDS.2290 | -
cytidine kinase (dATP:Cytidine) | Cytidine + dATP → CMP + dADP + H+ | cytoplasm | 2.7.1.48 | Paeniclostridium_sordellii_W3026__.RAST.CDS.2290 | -
cytidine kinase (dGTP:Cytidine) | Cytidine + dGTP → CMP + dGDP + H+ | cytoplasm | 2.7.1.48 | Paeniclostridium_sordellii_W3026__.RAST.CDS.2290 | -
cytidine kinase (dTTP:Cytidine) | Cytidine + dTTP → CMP + dTDP + H+ | cytoplasm | 2.7.1.48 | Paeniclostridium_sordellii_W3026__.RAST.CDS.2290 | -
uridine kinase (GTP:Uridine) | GTP + Uridine → GDP + H+ + UMP | cytoplasm | 2.7.1.48 | Paeniclostridium_sordellii_W3026__.RAST.CDS.2290 or Paeniclostridium_sordellii_W3026__.RAST.CDS.3230 | -
uridine kinase (ITP:Uridine) | ITP(3-) + Uridine → H+ + IDP(3-) + UMP | cytoplasm | 2.7.1.48 | Paeniclostridium_sordellii_W3026__.RAST.CDS.2290 or Paeniclostridium_sordellii_W3026__.RAST.CDS.3230 | -
uridine kinase (UTP:Uridine) | Uridine + UTP → H+ + UDP + UMP | cytoplasm | 2.7.1.48 | Paeniclostridium_sordellii_W3026__.RAST.CDS.2290 | -
uridine kinase (dCTP:Uridine) | dCTP + Uridine → dCDP + H+ + UMP | cytoplasm | 2.7.1.48 | Paeniclostridium_sordellii_W3026__.RAST.CDS.2290 | -
uridine kinase (dUTP:Uridine) | dUTP + Uridine → dUDP + H+ + UMP | cytoplasm | 2.7.1.48 | Paeniclostridium_sordellii_W3026__.RAST.CDS.2290 | -
uridine kinase (dATP:Uridine) | dATP + Uridine → dADP + H+ + UMP | cytoplasm | 2.7.1.48 | Paeniclostridium_sordellii_W3026__.RAST.CDS.2290 | -
uridine kinase (dGTP:Uridine) | dGTP + Uridine → dGDP + H+ + UMP | cytoplasm | 2.7.1.48 | Paeniclostridium_sordellii_W3026__.RAST.CDS.2290 | -
uridine kinase (dTTP:Uridine) | dTTP + Uridine → dTDP + H+ + UMP | cytoplasm | 2.7.1.48 | Paeniclostridium_sordellii_W3026__.RAST.CDS.2290 | -
yUMP synthetase | alpha-D-Ribose 5-phosphate + uracil ⇌ H2O + Pseudouridine 5-phosphate | cytoplasm | 4.2.1.70 | ((Paeniclostridium_sordellii_W3026__.RAST.CDS.14 or Paeniclostridium_sordellii_W3026__.RAST.CDS.1224) and Paeniclostridium_sordellii_W3026__.RAST.CDS.2047) or unknown genes and Paeniclostridium_sordellii_W3026__.RAST.CDS.820 and unknown gene and Paeniclostridium_sordellii_W3026__.RAST.CDS.2212 and Paeniclostridium_sordellii_W3026__.RAST.CDS.3250) | -